Organism: Candidatus Vecturithrix granuli. Proteins placed by automatic annotation (unreviewed entries).

Sub-pathway: selenocysteinyl-tRNA(Sec) from L-seryl-tRNA(Sec) (bacterial route)
Step 1 of 1: L-seryl-tRNA(Sec) selenium transferase (EC 2.9.1.1). Genes: selA (U27_03036, A0A081BUR9)
  L-seryl-tRNA(Sec) + selenophosphate + H(+) = L-selenocysteinyl-tRNA(Sec) + phosphate [RHEA:22728]

Pathway: selenocysteinyl-tRNA(Sec) biosynthesis (aminoacyl-trna biosynthesis) in Candidatus Vecturithrix granuli.
